Type III secretion system in Flavisolibacter tropicus LCS9

Genome GCF_001644645.1 (Bacteroidota); 1 of 37 orthologous groups present.

- MltE, Lytic murein transglycosylase or regulatory protein (may contain LysM/invasin domain), includes type III secretion system proteins IagB/IpgF/YsaH (COG0741): SY85_RS21745 (WP_066407660.1, 308 aa)
Not found in this genome: FlgN (COG3418), LcrH (COG6021), LcrQ (COG6030), SctA (COG6009), SctB (COG6010), SctD (COG6011), SctE (COG5613), SctF (COG6012), SctG (COG3126), SctI (COG6013), SctJ (COG4669), SctK (COG6014), SctL (COG1317), SctN (COG1157), SctO (COG6015), SctP (COG6016), SctQ (COG1886), SctR (COG4790), SctS (COG4794), SctT (COG4791), SctU (COG4792), SctV (COG4789), SctW (COG6017), SycN (COG6023), TyeA (COG6024), YlqH (COG2257), YopE (COG6025), YopH (COG5599), YopM (COG4886), YopP (COG6026), YopR (COG6028), YopT (COG6029), YscB (COG6020), YscE (COG6019), YscG (COG6018), YscX (COG6022)
